A KEGG organism pathway
Organism: Alligator mississippiensis (American alligator) (Eukaryotes > Animals > Reptiles > Crocodylia)
The steps and any description are KEGG's general ones. This genome's genes are matched to them by orthology.

Reaction sequence 1:
Step 1: (6Z,9Z,12Z,15Z,18Z,21Z)-Tetracosahexaenoyl-CoA => (2E,6Z,9Z,12Z,15Z,18Z,21Z)-Tetracosaheptaenoyl-CoA. (6Z,9Z,12Z,15Z,18Z,21Z)-Tetracosahexaenoyl-CoA + Oxygen <=> (2E,6Z,9Z,12Z,15Z,18Z,21Z)-Tetracosaheptaenoyl-CoA + Hydrogen peroxide (R07934, EC 1.3.3.6). Catalysed by acyl-CoA oxidase: ACOX1 (102561327), ACOX3 (102568948), 102569403.
Step 2: (2E,6Z,9Z,12Z,15Z,18Z,21Z)-Tetracosaheptaenoyl-CoA => (3R,6Z,9Z,12Z,15Z,18Z,21Z)-3-Hydroxytetracosahexaenoyl-CoA. (3R,6Z,9Z,12Z,15Z,18Z,21Z)-3-Hydroxytetracosahexaenoyl-CoA <=> (2E,6Z,9Z,12Z,15Z,18Z,21Z)-Tetracosaheptaenoyl-CoA + H2O (R07935, EC 4.2.1.119). Catalysed by (3R)-3-hydroxyacyl-CoA dehydrogenase / 3a,7a,12a-trihydroxy-5b-cholest-24-enoyl-CoA hydratase / enoyl-CoA hydratase 2: HSD17B4 (102571005).
Step 3: (3R,6Z,9Z,12Z,15Z,18Z,21Z)-3-Hydroxytetracosahexaenoyl-CoA => (6Z,9Z,12Z,15Z,18Z,21Z)-3-Oxotetracosahexaenoyl-CoA. (3R,6Z,9Z,12Z,15Z,18Z,21Z)-3-Hydroxytetracosahexaenoyl-CoA + NAD+ <=> (6Z,9Z,12Z,15Z,18Z,21Z)-3-Oxotetracosahexaenoyl-CoA + NADH + H+ (R07936, EC 1.1.1.-). Catalysed by (3R)-3-hydroxyacyl-CoA dehydrogenase / 3a,7a,12a-trihydroxy-5b-cholest-24-enoyl-CoA hydratase / enoyl-CoA hydratase 2: HSD17B4.
Step 4: (6Z,9Z,12Z,15Z,18Z,21Z)-3-Oxotetracosahexaenoyl-CoA => (4Z,7Z,10Z,13Z,16Z,19Z)-Docosahexaenoyl-CoA. (4Z,7Z,10Z,13Z,16Z,19Z)-Docosahexaenoyl-CoA + Acetyl-CoA <=> CoA + (6Z,9Z,12Z,15Z,18Z,21Z)-3-Oxotetracosahexaenoyl-CoA (R07937, EC 2.3.1.16, 2.3.1.176). Catalysed by acetyl-CoA acyltransferase 1: ACAA1 (102562558); sterol carrier protein 2: SCP2 (102570791).
Step 5: New starting compound: (6Z,9Z,12Z,15Z,18Z)-Tetracosapentaenoyl-CoA => (2E,6Z,9Z,12Z,15Z,18Z)-Tetracosahexaenoyl-CoA. (6Z,9Z,12Z,15Z,18Z)-Tetracosapentaenoyl-CoA + Oxygen <=> (2E,6Z,9Z,12Z,15Z,18Z)-Tetracosahexaenoyl-CoA + Hydrogen peroxide (R07950, EC 1.3.3.6). Catalysed by acyl-CoA oxidase: ACOX1, ACOX3, 102569403.
Step 6: (2E,6Z,9Z,12Z,15Z,18Z)-Tetracosahexaenoyl-CoA => (3R,6Z,9Z,12Z,15Z,18Z)-3-Hydroxytetracosapentaenoyl-CoA. (3R,6Z,9Z,12Z,15Z,18Z)-3-Hydroxytetracosapentaenoyl-CoA <=> (2E,6Z,9Z,12Z,15Z,18Z)-Tetracosahexaenoyl-CoA + H2O (R07951, EC 4.2.1.119). Catalysed by (3R)-3-hydroxyacyl-CoA dehydrogenase / 3a,7a,12a-trihydroxy-5b-cholest-24-enoyl-CoA hydratase / enoyl-CoA hydratase 2: HSD17B4.
Step 7: (3R,6Z,9Z,12Z,15Z,18Z)-3-Hydroxytetracosapentaenoyl-CoA => (6Z,9Z,12Z,15Z,18Z)-3-Oxotetracosapentaenoyl-CoA. (3R,6Z,9Z,12Z,15Z,18Z)-3-Hydroxytetracosapentaenoyl-CoA + NAD+ <=> (6Z,9Z,12Z,15Z,18Z)-3-Oxotetracosapentaenoyl-CoA + NADH + H+ (R07952, EC 1.1.1.-). Catalysed by (3R)-3-hydroxyacyl-CoA dehydrogenase / 3a,7a,12a-trihydroxy-5b-cholest-24-enoyl-CoA hydratase / enoyl-CoA hydratase 2: HSD17B4.
Step 8: (6Z,9Z,12Z,15Z,18Z)-3-Oxotetracosapentaenoyl-CoA => (4Z,7Z,10Z,13Z,16Z)-Docosapentaenoyl-CoA. (4Z,7Z,10Z,13Z,16Z)-Docosapentaenoyl-CoA + Acetyl-CoA <=> CoA + (6Z,9Z,12Z,15Z,18Z)-3-Oxotetracosapentaenoyl-CoA (R07953, EC 2.3.1.16, 2.3.1.176). Catalysed by acetyl-CoA acyltransferase 1: ACAA1; sterol carrier protein 2: SCP2.

Further reactions:
- (4Z,7Z,10Z,13Z,16Z,19Z)-Docosahexaenoyl-CoA => (4Z,7Z,10Z,13Z,16Z,19Z)-Docosahexaenoic acid. (4Z,7Z,10Z,13Z,16Z,19Z)-Docosahexaenoyl-CoA + H2O <=> CoA + (4Z,7Z,10Z,13Z,16Z,19Z)-Docosahexaenoic acid (R08180, EC 3.1.2.2). Catalysed by acyl-coenzyme A thioesterase 1/2/4: 102560956, ACOT1 (102561188).
- Palmitoyl-CoA => Hexadecanoic acid. Palmitoyl-CoA + H2O <=> CoA + Hexadecanoic acid (R01274, EC 3.1.2.2). Catalysed by acyl-coenzyme A thioesterase 1/2/4: 102560956, ACOT1; acyl-coenzyme A thioesterase 7: ACOT7 (102558083).
- Palmitoyl-CoA => 3-Oxostearoyl-CoA + CO2 + CoA. Malonyl-CoA + Palmitoyl-CoA <=> 3-Oxostearoyl-CoA + CoA + CO2 (R07758, EC 2.3.1.199). Catalysed by elongation of very long chain fatty acids protein 6: ELOVL6 (102560004), ELOVL3 (102561888).
- 3-Oxostearoyl-CoA + NADPH + H+ => NADP+ + 3-Hydroxyoctadecanoyl-CoA. 3-Oxostearoyl-CoA + NADPH + H+ <=> 3-Hydroxyoctadecanoyl-CoA + NADP+ (R07759, EC 1.1.1.330). Catalysed by 17beta-estradiol 17-dehydrogenase / very-long-chain 3-oxoacyl-CoA reductase: HSD17B12 (102559362).
- 3-Hydroxyoctadecanoyl-CoA => (2E)-Octadecenoyl-CoA. 3-Hydroxyoctadecanoyl-CoA <=> (2E)-Octadecenoyl-CoA + H2O (R07760, EC 4.2.1.134). Catalysed by very-long-chain (3R)-3-hydroxyacyl-CoA dehydratase: HACD2 (102561980), HACD4 (102563025), HACD1 (102564740), HACD3 (102568329).
- NADPH + H+ + (2E)-Octadecenoyl-CoA => Stearoyl-CoA. (2E)-Octadecenoyl-CoA + NADPH + H+ <=> Stearoyl-CoA + NADP+ (R07761, EC 1.3.1.93). Catalysed by very-long-chain enoyl-CoA reductase: TECR (102559187), 102575131.
- Stearoyl-CoA => Oleoyl-CoA. Stearoyl-CoA + 2 Ferrocytochrome b5 + Oxygen + 2 H+ <=> Oleoyl-CoA + 2 Ferricytochrome b5 + 2 H2O (R02222, EC 1.14.19.1). Catalysed by stearoyl-CoA desaturase (Delta-9 desaturase): SCD5 (102574144), SCD (102576744).
- Oleoyl-CoA => (9Z)-Octadecenoic acid. Oleoyl-CoA + H2O <=> CoA + (9Z)-Octadecenoic acid (R08176, EC 3.1.2.2). Catalysed by acyl-coenzyme A thioesterase 1/2/4: 102560956, ACOT1; acyl-coenzyme A thioesterase 7: ACOT7.
- Linoleoyl-CoA => gamma-Linolenoyl-CoA. Linoleoyl-CoA + 2 Ferrocytochrome b5 + Oxygen + 2 H+ <=> gamma-Linolenoyl-CoA + 2 Ferricytochrome b5 + 2 H2O (R03814, EC 1.14.19.3). Catalysed by acyl-CoA 6-desaturase (Delta-6 desaturase): FADS2 (102563693).
- gamma-Linolenoyl-CoA => (6Z,9Z,12Z)-Octadecatrienoic acid. gamma-Linolenoyl-CoA + H2O <=> CoA + (6Z,9Z,12Z)-Octadecatrienoic acid (R08181, EC 3.1.2.2). Catalysed by acyl-coenzyme A thioesterase 1/2/4: 102560956, ACOT1; acyl-coenzyme A thioesterase 7: ACOT7.
- Linoleoyl-CoA => Linoleate. Linoleoyl-CoA + H2O <=> CoA + Linoleate (R08177, EC 3.1.2.2). Catalysed by acyl-coenzyme A thioesterase 1/2/4: 102560956, ACOT1; acyl-coenzyme A thioesterase 7: ACOT7.
- (9Z,12Z,15Z)-Octadecatrienoyl-CoA => (6Z,9Z,12Z,15Z)-Octadecatetraenoyl-CoA. (9Z,12Z,15Z)-Octadecatrienoyl-CoA + 2 Ferrocytochrome b5 + Oxygen + 2 H+ <=> (6Z,9Z,12Z,15Z)-Octadecatetraenoyl-CoA + 2 Ferricytochrome b5 + 2 H2O (R07933, EC 1.14.19.3). Catalysed by acyl-CoA 6-desaturase (Delta-6 desaturase): FADS2.
- (9Z,12Z,15Z)-Octadecatrienoyl-CoA => (9Z,12Z,15Z)-Octadecatrienoic acid. (9Z,12Z,15Z)-Octadecatrienoyl-CoA + H2O <=> CoA + (9Z,12Z,15Z)-Octadecatrienoic acid (R08178, EC 3.1.2.2). Catalysed by acyl-coenzyme A thioesterase 1/2/4: 102560956, ACOT1; acyl-coenzyme A thioesterase 7: ACOT7.
- Oleoyl-CoA => (6Z,9Z)-Octadecadienoyl-CoA. Oleoyl-CoA + 2 Ferrocytochrome b5 + Oxygen + 2 H+ <=> (6Z,9Z)-Octadecadienoyl-CoA + 2 Ferricytochrome b5 + 2 H2O (R12167, EC 1.14.19.3). Catalysed by acyl-CoA 6-desaturase (Delta-6 desaturase): FADS2.
- Stearoyl-CoA => Octadecanoic acid. Stearoyl-CoA + H2O <=> CoA + Octadecanoic acid (R08174, EC 3.1.2.2). Catalysed by acyl-coenzyme A thioesterase 1/2/4: 102560956, ACOT1; acyl-coenzyme A thioesterase 7: ACOT7.
- Eicosanoyl-CoA => Icosanoic acid. Eicosanoyl-CoA + H2O <=> CoA + Icosanoic acid (R08175, EC 3.1.2.2). Catalysed by acyl-coenzyme A thioesterase 1/2/4: 102560956, ACOT1.
- (9Z,12Z,15Z,18Z,21Z)-Tetracosapentaenoyl-CoA => (6Z,9Z,12Z,15Z,18Z,21Z)-Tetracosahexaenoyl-CoA. (9Z,12Z,15Z,18Z,21Z)-Tetracosapentaenoyl-CoA + 2 Ferrocytochrome b5 + Oxygen + 2 H+ <=> (6Z,9Z,12Z,15Z,18Z,21Z)-Tetracosahexaenoyl-CoA + 2 Ferricytochrome b5 + 2 H2O (R11110, EC 1.14.19.3). Catalysed by acyl-CoA 6-desaturase (Delta-6 desaturase): FADS2.
- (9Z,12Z,15Z,18Z)-Tetracosatetraenoyl-CoA => (6Z,9Z,12Z,15Z,18Z)-Tetracosapentaenoyl-CoA. (9Z,12Z,15Z,18Z)-Tetracosatetraenoyl-CoA + 2 Ferrocytochrome b5 + Oxygen + 2 H+ <=> (6Z,9Z,12Z,15Z,18Z)-Tetracosapentaenoyl-CoA + 2 Ferricytochrome b5 + 2 H2O (R11111, EC 1.14.19.3). Catalysed by acyl-CoA 6-desaturase (Delta-6 desaturase): FADS2.
- Icosenoyl-CoA => (8Z,11Z)-Icosadienoyl-CoA. Icosenoyl-CoA + 2 Ferrocytochrome b5 + Oxygen + 2 H+ <=> (8Z,11Z)-Icosadienoyl-CoA + 2 Ferricytochrome b5 + 2 H2O (R12168, EC 1.14.19.3). Catalysed by acyl-CoA 6-desaturase (Delta-6 desaturase): FADS2.
- (11Z,14Z,17Z)-Icosatrienoyl-CoA => (8Z,11Z,14Z,17Z)-Icosatetraenoyl-CoA. (11Z,14Z,17Z)-Icosatrienoyl-CoA + 2 Ferrocytochrome b5 + Oxygen + 2 H+ <=> (8Z,11Z,14Z,17Z)-Icosatetraenoyl-CoA + 2 Ferricytochrome b5 + 2 H2O (R12170, EC 1.14.19.3). Catalysed by acyl-CoA 6-desaturase (Delta-6 desaturase): FADS2.
- (5Z,8Z,11Z,14Z,17Z)-Icosapentaenoyl-CoA => (5Z,8Z,11Z,14Z,17Z)-Icosapentaenoic acid. (5Z,8Z,11Z,14Z,17Z)-Icosapentaenoyl-CoA + H2O <=> CoA + (5Z,8Z,11Z,14Z,17Z)-Icosapentaenoic acid (R08179, EC 3.1.2.2). Catalysed by acyl-coenzyme A thioesterase 1/2/4: 102560956, ACOT1.
- (11Z,14Z)-Icosadienoyl-CoA => 8,11,14-Eicosatrienoyl-CoA. (11Z,14Z)-Icosadienoyl-CoA + 2 Ferrocytochrome b5 + Oxygen + 2 H+ <=> 8,11,14-Eicosatrienoyl-CoA + 2 Ferricytochrome b5 + 2 H2O (R12171, EC 1.14.19.3). Catalysed by acyl-CoA 6-desaturase (Delta-6 desaturase): FADS2.
- 8,11,14-Eicosatrienoyl-CoA => Dihomo-gamma-linolenate. 8,11,14-Eicosatrienoyl-CoA + H2O <=> CoA + Dihomo-gamma-linolenate (R08182, EC 3.1.2.2). Catalysed by acyl-coenzyme A thioesterase 1/2/4: 102560956, ACOT1.
- Arachidonyl-CoA => Arachidonate. Arachidonyl-CoA + H2O <=> CoA + Arachidonate (R08183, EC 3.1.2.2). Catalysed by acyl-coenzyme A thioesterase 1/2/4: 102560956, ACOT1.
- Palmitoyl-CoA => Sapienoyl-CoA. Palmitoyl-CoA + 2 Ferrocytochrome b5 + Oxygen + 2 H+ <=> Sapienoyl-CoA + 2 Ferricytochrome b5 + 2 H2O (R12172, EC 1.14.19.3). Catalysed by acyl-CoA 6-desaturase (Delta-6 desaturase): FADS2.
- Palmitoyl-CoA => Palmitoleoyl-CoA. Palmitoyl-CoA + 2 Ferrocytochrome b5 + Oxygen + 2 H+ <=> Palmitoleoyl-CoA + 2 Ferricytochrome b5 + 2 H2O (R12173, EC 1.14.19.1). Catalysed by stearoyl-CoA desaturase (Delta-9 desaturase): SCD5, SCD.

Other genes on the map:
- ELOVL2 (102566964): elongation of very long chain fatty acids protein 2 [K10205; EC 2.3.1.199]
- ELOVL5 (102574818): elongation of very long chain fatty acids protein 5 [K10244; EC 2.3.1.199]
- ELOVL1 (102571703): elongation of very long chain fatty acids protein 1 [K10247; EC 2.3.1.199]
- ELOVL4 (102573512): elongation of very long chain fatty acids protein 4 [K10249; EC 2.3.1.199]
- ELOVL7 (102574009): elongation of very long chain fatty acids protein 7 [K10250; EC 2.3.1.199]

The pathway described above: Biosynthesis of unsaturated fatty acids - Alligator mississippiensis (American alligator)
KEGG pathway amj01040
Class: Metabolism > Lipid metabolism

Modules complete in this genome:
- Fatty acid elongation in endoplasmic reticulum (M00415)
- beta-Oxidation, peroxisome, VLCFA (M00861)
